Pathway: Monobactam biosynthesis - Saccharibacillus brassicae
KEGG pathway saca00261
Organism: Saccharibacillus brassicae (Prokaryotes > Bacteria > Bacilli > Saccharibacillus)
Derived from the reference map by orthology, which does not show that the pathway is active here.
Class: Metabolism > Biosynthesis of other secondary metabolites

Monobactams are beta-lactam antibiotics containing a monocyclic beta-lactam nucleus, which is structurally different from penicillin and cephalosporin core structures with another fused ring. This diagram shows biosynthesis of nocardicin A, a naturally occurring monobactam, via the pentapeptide formed by condensation of L-4-hydroxyphenylglycine (L-pHPG), L-arginine and L-serine. Other naturally occurring monobactams are also shown but the biosynthetic pathway is not yet fully characterized. Sulfazecin and other 3-aminomonobactamic acid derivatives are derived from serine or threonine, and tabtoxinine-beta-lactam is a phytotoxin. Aztreonam, a synthetic monobactam originally isolated as SQ 26,180 from Chromobacterium violaceum, is the first clinically used monobactam.

Reactions:
  L-Aspartate => 4-Phospho-L-aspartate. ATP + L-Aspartate <=> ADP + 4-Phospho-L-aspartate (R00480, EC 2.7.2.4). Catalysed by aspartate kinase: FFV09_01260, dapG (FFV09_19840).
  Sulfate => Adenylyl sulfate. ATP + Sulfate <=> Diphosphate + Adenylyl sulfate (R00529, EC 2.7.7.4). Catalysed by sulfate adenylyltransferase: sat (FFV09_07525).
  Pyruvate + L-Aspartate 4-semialdehyde => (2S,4S)-4-Hydroxy-2,3,4,5-tetrahydrodipicolinate. L-Aspartate 4-semialdehyde + Pyruvate <=> (2S,4S)-4-Hydroxy-2,3,4,5-tetrahydrodipicolinate + H2O (R10147, EC 4.3.3.7). Catalysed by 4-hydroxy-tetrahydrodipicolinate synthase: dapA (FFV09_19845), dapA (FFV09_21195), FFV09_21860.
  (2S,4S)-4-Hydroxy-2,3,4,5-tetrahydrodipicolinate => 2,3,4,5-Tetrahydrodipicolinate. 2,3,4,5-Tetrahydrodipicolinate + NAD+ + H2O <=> (2S,4S)-4-Hydroxy-2,3,4,5-tetrahydrodipicolinate + NADH + H+ (R04198, EC 1.17.1.8). Catalysed by 4-hydroxy-tetrahydrodipicolinate reductase: FFV09_00630.
  (2S,4S)-4-Hydroxy-2,3,4,5-tetrahydrodipicolinate => 2,3,4,5-Tetrahydrodipicolinate. 2,3,4,5-Tetrahydrodipicolinate + NADP+ + H2O <=> (2S,4S)-4-Hydroxy-2,3,4,5-tetrahydrodipicolinate + NADPH + H+ (R04199, EC 1.17.1.8). Catalysed by 4-hydroxy-tetrahydrodipicolinate reductase: FFV09_00630.

Other genes on the map:
  FFV09_19835: aspartate-semialdehyde dehydrogenase [K00133; EC 1.2.1.11]
